# RNA processing > organelle machinery > pre-mRNA splicing > mitochondrial RNA splicing > group-II intron splicing > splicing factor (mCSF)

Organism: Durio zibethinus
Source: MapMan bin assignment (PLAZA 5.0)

Genes assigned to this bin (2):
- Duzib213G0555
- Duzib138G0745

Identifier: 16.11.4.2.1.8
Parent bin: RNA processing > organelle machinery > pre-mRNA splicing > mitochondrial RNA splicing > group-II intron splicing
